(R)-pantothenate biosynthesis in Nitrospira moscoviensis

Class: Cofactor biosynthesis. Proteins placed by automatic annotation (unreviewed entries).

Sub-pathway: (R)-pantoate from 3-methyl-2-oxobutanoate
Step 1 of 2: 3-methyl-2-oxobutanoate hydroxymethyltransferase (EC 2.1.2.11). Genes: panB (NITMOv2_0670, A0A0K2G807)
  (6R)-5,10-methylene-5,6,7,8-tetrahydrofolate + 3-methyl-2-oxobutanoate + H2O = 2-dehydropantoate + (6S)-5,6,7,8-tetrahydrofolate [RHEA:11824]

Sub-pathway: beta-alanine from L-aspartate
Step 1 of 1: aspartate 1-decarboxylase (EC 4.1.1.11). Genes: panD (NITMOv2_3433, A0A0K2GFT2)
  L-aspartate + H(+) = beta-alanine + CO2 [RHEA:19497]

Sub-pathway: (R)-pantothenate from (R)-pantoate and beta-alanine
Step 1 of 1: pantoate--beta-alanine ligase (AMP-forming) (EC 6.3.2.1). Genes: panC (NITMOv2_0418, A0A0K2G7K0)
  (R)-pantoate + beta-alanine + ATP = (R)-pantothenate + AMP + diphosphate + H(+) [RHEA:10912]
